Clusters of the STRING functional association network
Organism: Streptomyces xanthophaeus

GMC oxidoreductase, and Aldehyde dehydrogenase (NAD+) activity: GCA_000725805_03808, GCA_000725805_03809, GCA_000725805_05475, GCA_000725805_05486, GCA_000725805_06061, GCA_000725805_06072
Chloroalkane and chloroalkene degradation, and Alcohol dehydrogenase GroES-like domain: GCA_000725805_00512, GCA_000725805_01334, GCA_000725805_02590, GCA_000725805_02913, GCA_000725805_04543, GCA_000725805_04544, GCA_000725805_04545, GCA_000725805_04546, GCA_000725805_04683, GCA_000725805_05178, GCA_000725805_05745, GCA_000725805_05848, GCA_000725805_06194, GCA_000725805_06508, GCA_000725805_07318, GCA_000725805_07319, GCA_000725805_07755, GCA_000725805_07756
Chloroalkane and chloroalkene degradation: GCA_000725805_00512, GCA_000725805_01334, GCA_000725805_02590, GCA_000725805_02913, GCA_000725805_05178, GCA_000725805_05745, GCA_000725805_05848, GCA_000725805_06508, GCA_000725805_07318, GCA_000725805_07319
Chloroalkane and chloroalkene degradation: GCA_000725805_00512, GCA_000725805_02913, GCA_000725805_05745, GCA_000725805_05848, GCA_000725805_06508
Mixed, incl. Xylene degradation, and Ammonia ligase activity: GCA_000725805_05008, GCA_000725805_05009, GCA_000725805_05010, GCA_000725805_05011, GCA_000725805_05013
Mixed, incl. Aminobenzoate degradation, and PaaX-like protein: GCA_000725805_06548, GCA_000725805_06579, GCA_000725805_06581, GCA_000725805_06582, GCA_000725805_06584, GCA_000725805_07075, GCA_000725805_07076, GCA_000725805_07077, GCA_000725805_07078, GCA_000725805_07079, GCA_000725805_07080, GCA_000725805_07081, GCA_000725805_07082
Mixed, incl. PaaX-like protein, and 1-deoxy-D-xylulose 5-phosphate metabolic process: GCA_000725805_07075, GCA_000725805_07076, GCA_000725805_07077, GCA_000725805_07078, GCA_000725805_07079, GCA_000725805_07080, GCA_000725805_07082
Mixed, incl. Pentose phosphate pathway, and Phosphotransferase system: GCA_000725805_00117, GCA_000725805_00118, GCA_000725805_00119, GCA_000725805_00120, GCA_000725805_00121, GCA_000725805_00122, GCA_000725805_00125, GCA_000725805_00126, GCA_000725805_00127, GCA_000725805_00137, GCA_000725805_00188, GCA_000725805_00336, GCA_000725805_00343, GCA_000725805_00777, GCA_000725805_00996, GCA_000725805_00997, GCA_000725805_01045, GCA_000725805_01179, GCA_000725805_01266, GCA_000725805_01267, GCA_000725805_01268, GCA_000725805_01269, GCA_000725805_01777, GCA_000725805_01946, GCA_000725805_01977, GCA_000725805_02308, GCA_000725805_02354, GCA_000725805_02657, GCA_000725805_02958, GCA_000725805_03008, GCA_000725805_03242, GCA_000725805_03558, GCA_000725805_03679, GCA_000725805_03793, GCA_000725805_03887, GCA_000725805_04070, GCA_000725805_04712, GCA_000725805_04846, GCA_000725805_05065, GCA_000725805_05399, GCA_000725805_05631, GCA_000725805_05639, GCA_000725805_05940, GCA_000725805_06016, GCA_000725805_06087, GCA_000725805_06320, GCA_000725805_06374, GCA_000725805_06375, GCA_000725805_06376, GCA_000725805_06401, GCA_000725805_06615, GCA_000725805_06776, GCA_000725805_07177, GCA_000725805_07181, GCA_000725805_07197, GCA_000725805_07198, GCA_000725805_07693
Mixed, incl. Glycolytic process, and Phosphotransferase system: GCA_000725805_00117, GCA_000725805_00118, GCA_000725805_00122, GCA_000725805_00125, GCA_000725805_00126, GCA_000725805_00127, GCA_000725805_00137, GCA_000725805_00188, GCA_000725805_00336, GCA_000725805_00343, GCA_000725805_00777, GCA_000725805_00996, GCA_000725805_00997, GCA_000725805_01045, GCA_000725805_01179, GCA_000725805_01266, GCA_000725805_01267, GCA_000725805_01268, GCA_000725805_01269, GCA_000725805_01777, GCA_000725805_01946, GCA_000725805_01977, GCA_000725805_02308, GCA_000725805_02354, GCA_000725805_02958, GCA_000725805_03008, GCA_000725805_03558, GCA_000725805_03793, GCA_000725805_03887, GCA_000725805_04070, GCA_000725805_04712, GCA_000725805_05065, GCA_000725805_05399, GCA_000725805_05631, GCA_000725805_05639, GCA_000725805_05940, GCA_000725805_06016, GCA_000725805_06087, GCA_000725805_06320, GCA_000725805_06374, GCA_000725805_06375, GCA_000725805_06376, GCA_000725805_06401, GCA_000725805_06615, GCA_000725805_06776, GCA_000725805_07177, GCA_000725805_07181, GCA_000725805_07197, GCA_000725805_07198, GCA_000725805_07693
Mixed, incl. Glycolytic process, and Phosphotransferase system: GCA_000725805_00117, GCA_000725805_00118, GCA_000725805_00122, GCA_000725805_00125, GCA_000725805_00126, GCA_000725805_00127, GCA_000725805_00137, GCA_000725805_00188, GCA_000725805_00336, GCA_000725805_00343, GCA_000725805_00777, GCA_000725805_00996, GCA_000725805_00997, GCA_000725805_01045, GCA_000725805_01266, GCA_000725805_01267, GCA_000725805_01268, GCA_000725805_01269, GCA_000725805_01777, GCA_000725805_01977, GCA_000725805_02308, GCA_000725805_02354, GCA_000725805_02958, GCA_000725805_03008, GCA_000725805_03558, GCA_000725805_03793, GCA_000725805_03887, GCA_000725805_04070, GCA_000725805_04712, GCA_000725805_05065, GCA_000725805_05399, GCA_000725805_05631, GCA_000725805_05639, GCA_000725805_06016, GCA_000725805_06087, GCA_000725805_06320, GCA_000725805_06374, GCA_000725805_06376, GCA_000725805_06401, GCA_000725805_06615, GCA_000725805_06776, GCA_000725805_07197, GCA_000725805_07198, GCA_000725805_07693
Glycolysis, and Pentose phosphate pathway: GCA_000725805_00117, GCA_000725805_00118, GCA_000725805_00122, GCA_000725805_00125, GCA_000725805_00126, GCA_000725805_00127, GCA_000725805_00137, GCA_000725805_00188, GCA_000725805_00336, GCA_000725805_00996, GCA_000725805_00997, GCA_000725805_01045, GCA_000725805_01777, GCA_000725805_01977, GCA_000725805_03008, GCA_000725805_03558, GCA_000725805_03793, GCA_000725805_03887, GCA_000725805_05065, GCA_000725805_05639, GCA_000725805_06087, GCA_000725805_06320, GCA_000725805_06374, GCA_000725805_07693
Glycolysis, and NADPH regeneration: GCA_000725805_00117, GCA_000725805_00118, GCA_000725805_00122, GCA_000725805_00125, GCA_000725805_00126, GCA_000725805_00127, GCA_000725805_00188, GCA_000725805_00336, GCA_000725805_00996, GCA_000725805_00997, GCA_000725805_01045, GCA_000725805_01777, GCA_000725805_01977, GCA_000725805_03793, GCA_000725805_06087, GCA_000725805_06320
Glycolysis, and Glyceraldehyde 3-phosphate dehydrogenase, C-terminal domain: GCA_000725805_00117, GCA_000725805_00118, GCA_000725805_00122, GCA_000725805_00125, GCA_000725805_00126, GCA_000725805_00127, GCA_000725805_01777, GCA_000725805_01977, GCA_000725805_03793, GCA_000725805_06320
Glycolysis: GCA_000725805_00125, GCA_000725805_00126, GCA_000725805_00127, GCA_000725805_01777, GCA_000725805_01977
Phosphofructokinase activity, and Solute:cation symporter activity: GCA_000725805_03008, GCA_000725805_03887, GCA_000725805_05065, GCA_000725805_06374, GCA_000725805_07693
Phosphotransferase system, and ROK family: GCA_000725805_00343, GCA_000725805_00777, GCA_000725805_01266, GCA_000725805_01267, GCA_000725805_01268, GCA_000725805_01269, GCA_000725805_02958, GCA_000725805_04070, GCA_000725805_05399, GCA_000725805_05631, GCA_000725805_06376, GCA_000725805_06401, GCA_000725805_06615, GCA_000725805_06776, GCA_000725805_07197, GCA_000725805_07198
Phosphotransferase system: GCA_000725805_01266, GCA_000725805_01267, GCA_000725805_01268, GCA_000725805_04070, GCA_000725805_07197, GCA_000725805_07198
ROK family: GCA_000725805_00343, GCA_000725805_00777, GCA_000725805_05631, GCA_000725805_06376, GCA_000725805_06776
Amino sugar metabolic process, and Glutamine amidotransferase domain: GCA_000725805_01179, GCA_000725805_01946, GCA_000725805_05940, GCA_000725805_06375, GCA_000725805_07177, GCA_000725805_07181
NADPH regeneration: GCA_000725805_00119, GCA_000725805_00121, GCA_000725805_02657, GCA_000725805_03242, GCA_000725805_04846
Mixed, incl. KDPG and KHG aldolase, and SMP-30/Gluconolactonase/LRE-like region: GCA_000725805_02622, GCA_000725805_02623, GCA_000725805_02704, GCA_000725805_02705, GCA_000725805_02706, GCA_000725805_02708
Mixed, incl. GDP-mannose metabolic process, and Phosphoglucomutase/phosphomannomutase, C-terminal domain: GCA_000725805_07687, GCA_000725805_07688, GCA_000725805_07689, GCA_000725805_07690, GCA_000725805_07691
Serine family amino acid metabolic process, and Aspartate family amino acid biosynthetic process: GCA_000725805_00018, GCA_000725805_00075, GCA_000725805_00317, GCA_000725805_01061, GCA_000725805_01121, GCA_000725805_01123, GCA_000725805_01124, GCA_000725805_01125, GCA_000725805_01126, GCA_000725805_01127, GCA_000725805_01598, GCA_000725805_01784, GCA_000725805_01992, GCA_000725805_02385, GCA_000725805_02386, GCA_000725805_02642, GCA_000725805_03278, GCA_000725805_03282, GCA_000725805_03466, GCA_000725805_03489, GCA_000725805_03508, GCA_000725805_03509, GCA_000725805_03510, GCA_000725805_03512, GCA_000725805_03620, GCA_000725805_03621, GCA_000725805_03622, GCA_000725805_03800, GCA_000725805_03801, GCA_000725805_03802, GCA_000725805_03803, GCA_000725805_03804, GCA_000725805_04182, GCA_000725805_04357, GCA_000725805_04358, GCA_000725805_04785, GCA_000725805_05323, GCA_000725805_05602, GCA_000725805_05738, GCA_000725805_06092, GCA_000725805_06382, GCA_000725805_06480, GCA_000725805_06481, GCA_000725805_06482, GCA_000725805_07270, GCA_000725805_07384, GCA_000725805_07401, GCA_000725805_07448, GCA_000725805_07533, GCA_000725805_07716, GCA_000725805_07717, GCA_000725805_07805, GCA_000725805_07806
Serine family amino acid metabolic process, and Methionine metabolic process: GCA_000725805_00018, GCA_000725805_00075, GCA_000725805_00317, GCA_000725805_01061, GCA_000725805_01121, GCA_000725805_01123, GCA_000725805_01124, GCA_000725805_01125, GCA_000725805_01126, GCA_000725805_01127, GCA_000725805_01598, GCA_000725805_01784, GCA_000725805_01992, GCA_000725805_02385, GCA_000725805_02386, GCA_000725805_02642, GCA_000725805_03278, GCA_000725805_03282, GCA_000725805_03466, GCA_000725805_03489, GCA_000725805_03508, GCA_000725805_03509, GCA_000725805_03510, GCA_000725805_03512, GCA_000725805_03620, GCA_000725805_03621, GCA_000725805_03622, GCA_000725805_04182, GCA_000725805_04357, GCA_000725805_04358, GCA_000725805_04785, GCA_000725805_05323, GCA_000725805_05602, GCA_000725805_05738, GCA_000725805_06092, GCA_000725805_06382, GCA_000725805_06480, GCA_000725805_06481, GCA_000725805_06482, GCA_000725805_07270, GCA_000725805_07384, GCA_000725805_07401, GCA_000725805_07448, GCA_000725805_07533, GCA_000725805_07716, GCA_000725805_07717, GCA_000725805_07805, GCA_000725805_07806
Mixed, incl. Cysteine and methionine metabolism, and Serine family amino acid catabolic process: GCA_000725805_00018, GCA_000725805_00075, GCA_000725805_00317, GCA_000725805_01061, GCA_000725805_01121, GCA_000725805_01123, GCA_000725805_01124, GCA_000725805_01125, GCA_000725805_01126, GCA_000725805_01127, GCA_000725805_01598, GCA_000725805_01784, GCA_000725805_01992, GCA_000725805_02385, GCA_000725805_02386, GCA_000725805_02642, GCA_000725805_03278, GCA_000725805_03282, GCA_000725805_03466, GCA_000725805_03489, GCA_000725805_03508, GCA_000725805_03509, GCA_000725805_03510, GCA_000725805_03512, GCA_000725805_03620, GCA_000725805_03621, GCA_000725805_03622, GCA_000725805_04182, GCA_000725805_04785, GCA_000725805_05323, GCA_000725805_05602, GCA_000725805_05738, GCA_000725805_06092, GCA_000725805_06382, GCA_000725805_07270, GCA_000725805_07384, GCA_000725805_07401, GCA_000725805_07448, GCA_000725805_07533, GCA_000725805_07716, GCA_000725805_07717, GCA_000725805_07805, GCA_000725805_07806
Cysteine and methionine metabolism, and Serine family amino acid catabolic process: GCA_000725805_00018, GCA_000725805_00075, GCA_000725805_00317, GCA_000725805_01061, GCA_000725805_01121, GCA_000725805_01598, GCA_000725805_01784, GCA_000725805_01992, GCA_000725805_02385, GCA_000725805_02386, GCA_000725805_02642, GCA_000725805_03278, GCA_000725805_03282, GCA_000725805_03466, GCA_000725805_03489, GCA_000725805_03508, GCA_000725805_03509, GCA_000725805_03510, GCA_000725805_03512, GCA_000725805_03620, GCA_000725805_03621, GCA_000725805_03622, GCA_000725805_04182, GCA_000725805_04785, GCA_000725805_05323, GCA_000725805_05602, GCA_000725805_05738, GCA_000725805_06092, GCA_000725805_06382, GCA_000725805_07270, GCA_000725805_07384, GCA_000725805_07401, GCA_000725805_07448, GCA_000725805_07533, GCA_000725805_07805, GCA_000725805_07806
L-serine metabolic process, and Threonine metabolic process: GCA_000725805_00018, GCA_000725805_00075, GCA_000725805_01061, GCA_000725805_01598, GCA_000725805_02642, GCA_000725805_03278, GCA_000725805_03466, GCA_000725805_03508, GCA_000725805_03509, GCA_000725805_03510, GCA_000725805_03512, GCA_000725805_03620, GCA_000725805_03621, GCA_000725805_03622, GCA_000725805_04785, GCA_000725805_05602, GCA_000725805_06382, GCA_000725805_07384, GCA_000725805_07448, GCA_000725805_07533
L-serine biosynthetic process, and Threonine metabolic process: GCA_000725805_00075, GCA_000725805_01061, GCA_000725805_02642, GCA_000725805_03278, GCA_000725805_03466, GCA_000725805_03620, GCA_000725805_03621, GCA_000725805_03622, GCA_000725805_04785, GCA_000725805_05602, GCA_000725805_06382, GCA_000725805_07384
L-serine biosynthetic process: GCA_000725805_00075, GCA_000725805_01061, GCA_000725805_02642, GCA_000725805_03278, GCA_000725805_03466, GCA_000725805_07384
Threonine synthase activity, and Threonine biosynthesis: GCA_000725805_03620, GCA_000725805_03621, GCA_000725805_03622, GCA_000725805_04785, GCA_000725805_05602, GCA_000725805_06382
Glycine catabolic process, and Serine binding: GCA_000725805_01598, GCA_000725805_03508, GCA_000725805_03509, GCA_000725805_03510, GCA_000725805_07448
Methionine metabolic process, and Cystathionine gamma-lyase activity: GCA_000725805_00317, GCA_000725805_01121, GCA_000725805_01992, GCA_000725805_02385, GCA_000725805_02386, GCA_000725805_03282, GCA_000725805_03489, GCA_000725805_05323, GCA_000725805_05738, GCA_000725805_06092, GCA_000725805_07270, GCA_000725805_07401, GCA_000725805_07805, GCA_000725805_07806
S-methyltransferase activity, and Methylenetetrahydrofolate reductase: GCA_000725805_00317, GCA_000725805_03489, GCA_000725805_05323, GCA_000725805_06092, GCA_000725805_07270, GCA_000725805_07805, GCA_000725805_07806
Cystathionine gamma-lyase activity, and Hydrolase activity, acting on ether bonds: GCA_000725805_01121, GCA_000725805_01992, GCA_000725805_03282, GCA_000725805_05738, GCA_000725805_07401
Mixed, incl. Demethylmenaquinone methyltransferase activity, and Homocysteine S-methyltransferase: GCA_000725805_01123, GCA_000725805_01124, GCA_000725805_01125, GCA_000725805_01126, GCA_000725805_01127
Mixed, incl. Methyltransferase domain, and Pyridoxal-dependent decarboxylase, pyridoxal binding domain: GCA_000725805_03800, GCA_000725805_03801, GCA_000725805_03802, GCA_000725805_03803, GCA_000725805_03804
Phenylalanine, tyrosine and tryptophan biosynthesis, and Histidine biosynthesis: GCA_000725805_00195, GCA_000725805_00242, GCA_000725805_00243, GCA_000725805_00244, GCA_000725805_00248, GCA_000725805_00249, GCA_000725805_00252, GCA_000725805_00253, GCA_000725805_00254, GCA_000725805_00255, GCA_000725805_00256, GCA_000725805_00257, GCA_000725805_00258, GCA_000725805_00259, GCA_000725805_00260, GCA_000725805_00262, GCA_000725805_00332, GCA_000725805_00333, GCA_000725805_00359, GCA_000725805_00817, GCA_000725805_01000, GCA_000725805_01001, GCA_000725805_01003, GCA_000725805_01005, GCA_000725805_01006, GCA_000725805_01007, GCA_000725805_01688, GCA_000725805_03219, GCA_000725805_03296, GCA_000725805_03322, GCA_000725805_04016, GCA_000725805_04765, GCA_000725805_04778, GCA_000725805_04888, GCA_000725805_04890, GCA_000725805_04891, GCA_000725805_04892, GCA_000725805_04893, GCA_000725805_04894, GCA_000725805_04896, GCA_000725805_04897, GCA_000725805_04898, GCA_000725805_04899, GCA_000725805_04946, GCA_000725805_05873, GCA_000725805_05965, GCA_000725805_06021, GCA_000725805_06022, GCA_000725805_06387, GCA_000725805_06664, GCA_000725805_07658
Phenylalanine, tyrosine and tryptophan biosynthesis, and Histidine biosynthesis: GCA_000725805_00195, GCA_000725805_00242, GCA_000725805_00243, GCA_000725805_00244, GCA_000725805_00248, GCA_000725805_00249, GCA_000725805_00252, GCA_000725805_00253, GCA_000725805_00254, GCA_000725805_00255, GCA_000725805_00256, GCA_000725805_00257, GCA_000725805_00258, GCA_000725805_00259, GCA_000725805_00260, GCA_000725805_00262, GCA_000725805_00332, GCA_000725805_00333, GCA_000725805_00359, GCA_000725805_00817, GCA_000725805_01006, GCA_000725805_01688, GCA_000725805_03219, GCA_000725805_03296, GCA_000725805_03322, GCA_000725805_04016, GCA_000725805_04765, GCA_000725805_04778, GCA_000725805_04888, GCA_000725805_04890, GCA_000725805_04891, GCA_000725805_04892, GCA_000725805_04893, GCA_000725805_04894, GCA_000725805_04896, GCA_000725805_04897, GCA_000725805_04898, GCA_000725805_04899, GCA_000725805_04946, GCA_000725805_05873, GCA_000725805_05965, GCA_000725805_06021, GCA_000725805_06022, GCA_000725805_06387, GCA_000725805_06664, GCA_000725805_07658
Phenylalanine, tyrosine and tryptophan biosynthesis, and Chorismate binding enzyme: GCA_000725805_00195, GCA_000725805_00242, GCA_000725805_00243, GCA_000725805_00244, GCA_000725805_00248, GCA_000725805_00332, GCA_000725805_00333, GCA_000725805_00359, GCA_000725805_00817, GCA_000725805_01006, GCA_000725805_03219, GCA_000725805_03296, GCA_000725805_03322, GCA_000725805_04016, GCA_000725805_04765, GCA_000725805_04778, GCA_000725805_04888, GCA_000725805_04890, GCA_000725805_04891, GCA_000725805_04892, GCA_000725805_04893, GCA_000725805_04894, GCA_000725805_04896, GCA_000725805_04897, GCA_000725805_04898, GCA_000725805_04899, GCA_000725805_04946, GCA_000725805_05873, GCA_000725805_05965, GCA_000725805_06387, GCA_000725805_06664, GCA_000725805_07658
Phenylalanine, tyrosine and tryptophan biosynthesis, and Chorismate binding enzyme: GCA_000725805_00195, GCA_000725805_00242, GCA_000725805_00243, GCA_000725805_00244, GCA_000725805_00248, GCA_000725805_00333, GCA_000725805_00359, GCA_000725805_00817, GCA_000725805_03219, GCA_000725805_03296, GCA_000725805_03322, GCA_000725805_04016, GCA_000725805_04778, GCA_000725805_04946, GCA_000725805_05873, GCA_000725805_06387, GCA_000725805_07658
